CTP biosynthesis via salvage pathway in Lipotes vexillifer

Class: Pyrimidine metabolism. Proteins placed by automatic annotation (unreviewed entries).

Sub-pathway: CTP from cytidine
Step 1 of 3: uridine/cytidine kinase (EC 2.7.1.48). Genes: UCK1 (A0A340X220)
  uridine + ATP = UMP + ADP + H(+) [RHEA:16825]
  cytidine + ATP = CMP + ADP + H(+) [RHEA:24674]
Step 1 of 3: uridine/cytidine kinase (EC 2.7.1.48). Genes: UCK2 (A0A340XDG9), UCKL1 (A0A340XQ25)
  cytidine + ATP = CMP + ADP + H(+) [RHEA:24674]
  uridine + ATP = UMP + ADP + H(+) [RHEA:16825]
